Glycerolipid metabolism - Columba livia (rock pigeon)
KEGG pathway clv00561
Organism: Columba livia (rock pigeon) (Eukaryotes > Animals > Birds > other Neoaves)
Projected from a reference pathway through KEGG orthologs, so not all of it need apply to this organism.
Class: Metabolism > Lipid metabolism

[Triacylglycerol biosynthesis (module M00089, complete in this genome)]
1) sn-Glycerol 3-phosphate => 1-Acyl-sn-glycerol 3-phosphate. sn-Glycerol 3-phosphate + Acyl-CoA <=> 1-Acyl-sn-glycerol 3-phosphate + CoA (R00851, EC 2.3.1.15). Catalysed by glycerol-3-phosphate O-acyltransferase 1/2: 102088661, GPAM (102091078); glycerol-3-phosphate O-acyltransferase 3/4: 102084990, GPAT3 (102085171), GPAT4 (102091649).
2) 1-Acyl-sn-glycerol 3-phosphate => Phosphatidate. Phosphatidate + CoA <=> 1-Acyl-sn-glycerol 3-phosphate + Acyl-CoA (R02241, EC 2.3.1.51). Catalysed by lysophosphatidate acyltransferase: 102085102, AGPAT2 (102090613), 102097413; lysocardiolipin and lysophospholipid acyltransferase: LCLAT1 (102092402); lysophospholipid acyltransferase 1/2: MBOAT1 (102091751), MBOAT2 (102096922); lysophosphatidic acid acyltransferase / lysophosphatidylinositol acyltransferase: AGPAT4 (102086306), AGPAT3 (102087082); lysophosphatidiate acyltransferase: AGPAT5 (102093750).
3) Phosphatidate => 1,2-Diacyl-sn-glycerol. Phosphatidate + H2O <=> 1,2-Diacyl-sn-glycerol + Orthophosphate (R02239, EC 3.1.3.4). Catalysed by phospholipid phosphatase: PLPP2 (102083991), PLPP3 (102087921), PLPP1 (102096477); phosphatidate phosphatase LPIN: LPIN1 (102085687), LPIN2 (102098100), LPIN3 (102098524); diacylglycerol diphosphate phosphatase / phosphatidate phosphatase: PLPP5 (102084866), PLPP4 (102092027).
4) 1,2-Diacyl-sn-glycerol => Triacylglycerol. Triacylglycerol + CoA <=> 1,2-Diacyl-sn-glycerol + Acyl-CoA (R02251, EC 2.3.1.20). Catalysed by diacylglycerol O-acyltransferase 2: 102085339, DGAT2 (102087439).

[Acylglycerol degradation (module M00098, complete in this genome)]
1) Triacylglycerol => 1,2-Diacyl-sn-glycerol. Triacylglycerol + H2O <=> 1,2-Diacyl-sn-glycerol + Fatty acid (R02250, EC 3.1.1.3). Catalysed by bile salt-stimulated lipase: 102095721; pancreatic triacylglycerol lipase: 102097103; pancreatic lipase-related protein 3: 102085991, 102086168; patatin-like phospholipase domain-containing protein 2: 102085397, PNPLA2 (102093271); hepatic triacylglycerol lipase: LIPC (102086061); endothelial lipase: LIPG (102091212).
2) 1,2-Diacyl-sn-glycerol => 1-Acylglycerol. 1,2-Diacyl-sn-glycerol + H2O <=> 1-Acylglycerol + Fatty acid (R02687, EC 3.1.1.3). Catalysed by bile salt-stimulated lipase: 102095721; pancreatic triacylglycerol lipase: 102097103; pancreatic lipase-related protein 3: 102085991, 102086168; patatin-like phospholipase domain-containing protein 2: 102085397, PNPLA2; hepatic triacylglycerol lipase: LIPC; endothelial lipase: LIPG.
3) 1-Acylglycerol => Glycerol. 1-Acylglycerol + H2O <=> Glycerol + Fatty acid (R01351, EC 3.1.1.23). Catalysed by acylglycerol lipase: MGLL (102086788).

[Further reactions]
Glycerol => sn-Glycerol 3-phosphate. ATP + Glycerol <=> ADP + sn-Glycerol 3-phosphate (R00847, EC 2.7.1.30). Catalysed by glycerol kinase: GK (102085867).
1-Acylglycerol => 1-Acyl-sn-glycerol 3-phosphate. ATP + 1-Acylglycerol <=> ADP + 1-Acyl-sn-glycerol 3-phosphate (R02757, EC 2.7.1.94). Catalysed by acylglycerol kinase: AGK (102094267).
1-Acylglycerol => 1,2-Diacyl-sn-glycerol. Acyl-CoA + 1-Acylglycerol <=> CoA + 1,2-Diacyl-sn-glycerol (R03755, EC 2.3.1.22). Catalysed by 2-acylglycerol O-acyltransferase 2: MOGAT2 (102091066); 2-acylglycerol O-acyltransferase 1: MOGAT1 (102090921).
1,2-Diacyl-sn-glycerol => Phosphatidate. ATP + 1,2-Diacyl-sn-glycerol <=> ADP + Phosphatidate (R02240, EC 2.7.1.107). Catalysed by diacylglycerol kinase (ATP): DGKB (102083638), DGKQ (102084046), DGKI (102084481), 102086098, DGKK (102091773), DGKZ (102095017), DGKE (102096789), DGKD (102096942), DGKH (102097575).
Digalactosyl-diacylglycerol => 1,2-Diacyl-3-beta-D-galactosyl-sn-glycerol. Digalactosyl-diacylglycerol + H2O <=> 1,2-Diacyl-3-beta-D-galactosyl-sn-glycerol + D-Galactose (R04470, EC 3.2.1.22). Catalysed by alpha-galactosidase: GLA (102092379).
Triacylglycerol => Fatty acid + 1,2-Diacyl-sn-glycerol. Glycerol + Fatty acid <=> Triacylglycerol (R01350, EC 3.1.1.34). Catalysed by lipoprotein lipase: LPL (102097018).
1-Acylglycerol => 1,2-Diacyl-sn-glycerol. 2,3-Dehydroacyl-CoA + 1-Acylglycerol <=> CoA + 1,2-Diacyl-sn-glycerol (R03756, EC 2.3.1.22). Catalysed by 2-acylglycerol O-acyltransferase 2: MOGAT2; 2-acylglycerol O-acyltransferase 1: MOGAT1.
Glycerone => Glycerone phosphate. ATP + Glycerone <=> ADP + Glycerone phosphate (R01011, EC 2.7.1.29). Catalysed by triose/dihydroxyacetone kinase / FAD-AMP lyase (cyclizing): TKFC (102083757).
Glycerol <=> D-Glyceraldehyde. Glycerol + NAD+ <=> D-Glyceraldehyde + NADH + H+ (R01036, EC 1.1.1.21). Catalysed by aldehyde reductase: 102085112, 102086315, 102088238.
D-Glyceraldehyde <=> D-Glycerate. D-Glyceraldehyde + NAD+ + H2O <=> D-Glycerate + NADH + H+ (R01752, EC 1.2.1.3). Catalysed by aldehyde dehydrogenase (NAD+): 102085205, 102085381, ALDH2 (102097498); aldehyde dehydrogenase family 9 member A1: ALDH9A1 (102087254); aldehyde dehydrogenase family 7 member A1: ALDH7A1 (102091436).
D-Glycerate => 2-Phospho-D-glycerate. D-Glycerate + ATP <=> 2-Phospho-D-glycerate + ADP (R08572, EC 2.7.1.165). Catalysed by glycerate 2-kinase: GLYCTK (102093452).
Glycerol <=> D-Glyceraldehyde. Glycerol + NADP+ <=> D-Glyceraldehyde + NADPH + H+ (R01041, EC 1.1.1.2, 1.1.1.21). Catalysed by alcohol dehydrogenase (NADP+): AKR1A1 (102086095); aldehyde reductase: 102085112, 102086315, 102088238.

[Modules complete in this genome]
Acylglycerol degradation (M00098)
Triacylglycerol biosynthesis (M00089)
